Chorismate biosynthesis in Oleidesulfovibrio alaskensis G20

Class: Metabolic intermediate biosynthesis. Proteins placed by automatic annotation (unreviewed entries).

Sub-pathway: chorismate from D-erythrose 4-phosphate and phosphoenolpyruvate
Step 3 of 7: 3-dehydroquinate dehydratase (EC 4.2.1.10). Genes: aroQ (Dde_1952, Q30ZZ7)
  3-dehydroquinate = 3-dehydroshikimate + H2O [RHEA:21096]
Step 5 of 7: shikimate kinase (EC 2.7.1.71). Genes: aroK (Dde_2609, Q30Y41)
  shikimate + ATP = 3-phosphoshikimate + ADP + H(+) [RHEA:13121]
Step 6 of 7: 3-phosphoshikimate 1-carboxyvinyltransferase (EC 2.5.1.19). Genes: aroA (Dde_3486, Q30VL7)
  3-phosphoshikimate + phosphoenolpyruvate = 5-O-(1-carboxyvinyl)-3-phosphoshikimate + phosphate [RHEA:21256]
